Organism: Panicum virgatum
Source: SwitchgrassCyc enzyme list, placed on PMN pathways by enzyme name (computationally predicted pathway/genome database)

Steps:
1. D-glucopyranose 6-phosphate + NADP+ => 6-phospho D-glucono-1,5-lactone + NADPH + H+ (EC 1.1.1.49)
   enzyme: NADP+-dependent glucose-6-phosphate dehydrogenase, encoded by Pavir.7KG211800, Pavir.1NG332500, Pavir.5NG260100, Pavir.9KG391400, Pavir.9KG422600, Pavir.1KG365600, Pavir.7NG011824, Pavir.7NG226200, Pavir.9NG529000, Pavir.5KG464207, Pavir.2NG452306, Pavir.9NG610400
2. 6-phospho D-glucono-1,5-lactone + H2O => H+ + D-gluconate 6-phosphate (EC 3.1.1.31)
   enzyme: 6-phosphogluconolactonase, encoded by Pavir.2KG376031, Pavir.6NG347100, Pavir.2KG518500, Pavir.9KG386800, Pavir.9NG531400, Pavir.2NG578900, Pavir.2NG393800
3. D-gluconate 6-phosphate + NADP+ => D-ribulose 5-phosphate + CO2 + NADPH (EC 1.1.1.44)
   enzyme: 6-phosphogluconate dehydrogenase, decarboxylating, encoded by Pavir.8KG277000, Pavir.4KG057600, Pavir.5NG620600, Pavir.5KG754900, Pavir.8NG251600, Pavir.4NG011200

Genes (25): Pavir.7KG211800, Pavir.1NG332500, Pavir.5NG260100, Pavir.9KG391400, Pavir.9KG422600, Pavir.1KG365600, Pavir.7NG011824, Pavir.7NG226200, Pavir.9NG529000, Pavir.5KG464207, Pavir.2NG452306, Pavir.9NG610400, Pavir.2KG376031, Pavir.6NG347100, Pavir.2KG518500, Pavir.9KG386800, Pavir.9NG531400, Pavir.2NG578900, Pavir.2NG393800, Pavir.8KG277000, Pavir.4KG057600, Pavir.5NG620600, Pavir.5KG754900, Pavir.8NG251600, Pavir.4NG011200

Pathway name: pentose phosphate pathway (oxidative branch) I

Identifier: OXIDATIVEPENT-PWY
Pathway class: Pentose Phosphate Pathways
Part of: pentose phosphate pathway
Linked pathways: D-ribulose 5-phosphate -> pentose phosphate pathway (non-oxidative branch); D-gluconate 6-phosphate -> Entner-Doudoroff shunt
Evidence in the reference record: experimental

Summary (from the reference record of this pathway):
General Information: The pentose phosphate pathway is an alternative way of oxidizing glucose. This oxidation is coupled with NADPH synthesis. The pathway has two primary reaction sequences: the pentose phosphate pathway (oxidative branch) I and the pentose phosphate pathway (non-oxidative branch). In the former (the branch represented here), β-D-glucose 6-phosphate is oxidized to D-ribulose 5-phosphate; this step is the source of reducing equivalents for biosynthesis reactions in the shape of NADPH. The subsequent non-oxidative portion represents a series of transaldolase and transketolase reactions, in which D-ribulose 5-phosphate is converted into β-D-fructofuranose 6-phosphate and D-glyceraldehyde 3-phosphate. As a result this pathway is a source of reducing power and is also important for the conversion of hexoses to pentoses. This pathway is usually understood to be cytosolic. However, it was shown in spinach that the complete set of pentose phosphate pathway enzymes could be found in the chloroplasts of leaf cells, whereas only enzymes covering the first two steps of the pathway could be found in the cytosol [PMID 12228497].
